Path2Models BMID000000140988: Phenylalanine, tyrosine and tryptophan biosynthesis
Organism: Postia placenta (strain ATCC 44394 / Madison 698-R)
11 reactions and 4 genes.
The model assigns no subsystems; reactions are grouped by the KEGG pathway of their KEGG reaction, so a group may be only a fragment of its pathway. Arrows are two-way because the pipeline did not curate directions.

1. L-tyrosine:2-oxoglutarate aminotransferase (MNXR32524_i), EC 2.6.1.1, 2.6.1.5, 2.6.1.57, 2.6.1.9
   2-oxoglutarate + L-tyrosine zwitterion ⇌ 3-(4-hydroxyphenyl)pyruvate + L-glutamate  (intracellular)
   Genes: POSPLDRAFT_93087

2. L-Tyrosine:oxygen oxidoreductase (deaminating) (MNXR14134_i), EC 1.4.3.2
   H(+) + H2O + dioxygen + L-tyrosine zwitterion ⇌ H(+) + NH4(+) + 3-(4-hydroxyphenyl)pyruvate + hydrogen peroxide  (intracellular)
   Genes: POSPLDRAFT_93087

3. L-tyrosine:pyruvate aminotransferase (MNXR18726_i), EC 2.6.1.58
   pyruvate + L-tyrosine zwitterion ⇌ 3-(4-hydroxyphenyl)pyruvate + L-alanine zwitterion  (intracellular)
   Genes: POSPLDRAFT_93087

4. L-phenylalanine:pyruvate aminotransferase (MNXR8072_i), EC 2.6.1.58
   pyruvate + L-phenylalanine ⇌ keto-phenylpyruvate + L-alanine zwitterion  (intracellular)
   Genes: POSPLDRAFT_93087

5. L-Phenylalanine:2-oxoglutarate aminotransferase (MNXR32168_i), EC 2.6.1.1, 2.6.1.24, 2.6.1.42, 2.6.1.5, 2.6.1.57, 2.6.1.58, 2.6.1.60, 2.6.1.7, 2.6.1.9
   2-oxoglutarate + L-phenylalanine ⇌ keto-phenylpyruvate + L-glutamate  (intracellular)
   Genes: POSPLDRAFT_93087

6. Chorismate pyruvate-lyase (amino-accepting) (MNXR32743_i), EC 4.1.3.27
   H(+) + anthranilate + pyruvate + L-glutamate ⇌ chorismate(2-) + L-glutamine zwitterion  (intracellular)
   Genes: POSPLDRAFT_22578

7. 5-O-(1-Carboxyvinyl)-3-phosphoshikimate phosphate-lyase (chorismate-forming) (MNXR1160_i), EC 4.2.3.5
   chorismate(2-) + phosphate ⇌ 5-O-(1-carboxylatovinyl)-3-phosphonatoshikimate  (intracellular)
   Genes: POSPLDRAFT_88936

8. chorismate pyruvate-lyase (amino-accepting; anthranilate-forming) (MNXR729_i), EC 4.1.3.27
   H(+) + anthranilate + H2O + pyruvate ⇌ NH4(+) + chorismate(2-)  (intracellular)
   Genes: POSPLDRAFT_22578

9. L-phenylalanine:NAD+ oxidoreductase (deaminating) (MNXR7121_i), EC 1.4.1.20, 1.4.1.9
   H2O + NAD(+) + L-phenylalanine ⇌ H(+) + NADH(2-) + NH4(+) + keto-phenylpyruvate  (intracellular)
   Genes: POSPLDRAFT_93087

10. L-Phenylalanine:oxygen oxidoreductase (deaminating) (MNXR10200_i), EC 1.4.3.2
   H2O + dioxygen + L-phenylalanine ⇌ NH4(+) + keto-phenylpyruvate + hydrogen peroxide  (intracellular)
   Genes: POSPLDRAFT_93087

11. Phosphoenolpyruvate:D-erythrose-4-phosphate C-(1-carboxyvinyl)transferase (phosphate hydrolysing, 2-carboxy-2-oxoethyl-forming) (MNXR1486_i), EC 2.5.1.54, 4.1.2.15
   H2O + D-erythrose 4-phosphate(2-) + phosphoenolpyruvate ⇌ 7-phospho-2-dehydro-3-deoxy-D-arabino-heptonate + phosphate  (intracellular)
   Genes: POSPLDRAFT_86771